Organism: Streptococcus pneumoniae D39. Proteins placed by automatic annotation (unreviewed entries).

Member: 3-oxoacyl-[acyl-carrier-protein] reductase (EC 1.1.1.100). Genes: fabG (SPD_0384, A0A0H2ZMC0)
  a (3R)-hydroxyacyl-[ACP] + NADP(+) = a 3-oxoacyl-[ACP] + NADPH + H(+) [RHEA:17397]
Member: beta-ketoacyl-[acyl-carrier-protein] synthase I (EC 2.3.1.41); beta-ketoacyl-[acyl-carrier-protein] synthase II (EC 2.3.1.179). Genes: fabF (SPD_0385, A0A0H2ZMK1)
  a fatty acyl-[ACP] + malonyl-[ACP] + H(+) = a 3-oxoacyl-[ACP] + holo-[ACP] + CO2 [RHEA:22836]
  (9Z)-hexadecenoyl-[ACP] + malonyl-[ACP] + H(+) = 3-oxo-(11Z)-octadecenoyl-[ACP] + holo-[ACP] + CO2 [RHEA:55040]
Other members. Genes: acpP (SPD_0044, A0A0H2ZLY7), accB (SPD_0386, A0A0H2ZN18), acpP (SPD_0381, A0A0H2ZPN8)

Pathway: fatty acid biosynthesis (lipid metabolism) in Streptococcus pneumoniae D39.
